Organism: Cynara cardunculus var. scolymus

Inferred computationally, by protein orthology, from the curated rice pathway; names of forms and residue numbers follow that pathway's proteins.

Steps:

Step 1: 3-phosphoshikimate 1-carboxyvinyltransferase
IPPP + FAPP -> geranylgeranyl diphosphate + PPi
Compartment: plastid stroma
Enzyme or catalyst: 3-phosphoshikimate 1-carboxyvinyltransferase, geranylgeranyl diphosphate synthase activity (EC 2.5.1.29)
Where:
  IPPP = isopentenyl diphosphate(3-)
  FAPP = 2-trans,6-trans-farnesyl diphosphate(3-)
  geranylgeranyl diphosphate = 2-trans,6-trans,10-trans-geranylgeranyl diphosphate
  3-phosphoshikimate 1-carboxyvinyltransferase = any of Ccrd_007054, Ccrd_012427

Members (2): Ccrd_007054, Ccrd_012427

These steps make up the pathway: Geranylgeranyldiphosphate biosynthesis II (plastidic)
Plant Reactome R-CCD-1119545; GO: geranylgeranyl diphosphate biosynthetic process (GO:0033386)

Parent pathway: Secondary metabolism